soybean saponin I biosynthesis

Organism: Prunus persica
Source: PpersicaCyc enzyme list, placed on PMN pathways by enzyme name (computationally predicted pathway/genome database)

Reactions in order:
1. (3S)-2,3-epoxy-2,3-dihydrosqualene => β-amyrin (EC 5.4.99.39; RXN-7570)
   enzyme: beta-amyrin synthase, encoded by Prupe.3G026800, Prupe.3G025700, Prupe.3G026400, Prupe.3G026500, Prupe.3G026700, Prupe.3G025800, Prupe.3G026200
2. β-amyrin + a reduced two electron carrier + dioxygen => 24-hydroxy-β-amyrin + an oxidized electron carrier + H2O (EC 1.14.99.43; RXN-8082)
   enzyme: beta-amyrin-hydroxylase, encoded by Prupe.2G008400
3. H+ + 24-hydroxy-β-amyrin + NADPH + dioxygen => soyasapogenol B + NADP+ + H2O (EC 1.14.13; RXN-8085)
   no enzyme is linked to this step in the database
4. H+ + β-amyrin + NADPH + dioxygen => sophoradiol + NADP+ + H2O (EC 1.14.13; RXN-8083)
   no enzyme is linked to this step in the database
   follows step 1
5. sophoradiol + a reduced two electron carrier + dioxygen => soyasapogenol B + an oxidized electron carrier + H2O (EC 1.14.99.43; RXN-8084)
   enzyme: sophoradiol 24-hydroxylase, encoded by Prupe.2G008400
6. UDP-α-D-glucuronate + soyasapogenol B => H+ + UDP + soyasapogenol B-3-O-β-glucuronide (EC 2.4.1.262; RXN-8086)
   no enzyme is linked to this step in the database
   follows step 3
7. UDP-α-D-galactose + soyasapogenol B-3-O-β-glucuronide => H+ + UDP + soyasaponin III (EC 2.4.1.272; RXN-12319)
   no enzyme is linked to this step in the database
8. UDP-β-L-rhamnose + soyasaponin III => H+ + UDP + soyasaponin I (EC 2.4.1.273; RXN-12320)
   enzyme: soyasaponin III rhamnosyltransferase, encoded by Prupe.1G534200, Prupe.2G174800, Prupe.2G174900, Prupe.I002600, Prupe.2G175000, Prupe.6G203500, Prupe.6G203800, Prupe.6G203900, Prupe.6G203700, Prupe.2G174700, Prupe.6G204000, Prupe.7G205500

Genes (20): Prupe.3G026800, Prupe.3G025700, Prupe.3G026400, Prupe.3G026500, Prupe.3G026700, Prupe.3G025800, Prupe.3G026200, Prupe.2G008400, Prupe.1G534200, Prupe.2G174800, Prupe.2G174900, Prupe.I002600, Prupe.2G175000, Prupe.6G203500, Prupe.6G203800, Prupe.6G203900, Prupe.6G203700, Prupe.2G174700, Prupe.6G204000, Prupe.7G205500

Identifier: PWY-5203
Pathway class: Triterpenoid Biosynthesis
Linked pathways: (3S)-2,3-epoxy-2,3-dihydrosqualene -> α-amyrin biosynthesis -> lupeol biosynthesis -> epoxysqualene biosynthesis
Evidence in the reference record: computational

Summary (from the reference record of this pathway):
General background: Saponins are glycosides of triterpenoid (this pathway) or steroidal aglycones (phytosterol biosynthesis (plants)) with a varying number of sugar side chains. Saponins are especially enriched in plant epidermal cells forming a protective surfactant that forms a soapy froth when mixed with water [PMID 12188349]. Found among a wide variety of plants legumes constitute a major source of saponins [PMID 12644640]. The saponins isolated from soybean and other legumes, also referred to as soyasaponins, are derived from triterpenoid aglycones such as soyasapogenol A, B, E, medicagenic acid, hederagenin and bayogenin which have been identified through metabolic profiling [PMID 11830145]. Saponins possess a number of biological activities that have been intensively investigated over the last few decades. Extracts of plants rich on saponins have been demonstrated to have allelopathic, antiflammatory, hemolytic, cholesterol lowering [PMID 10540988] and anticancer properties [PMID 15134504] but are also known to reduce the digestibility in ruminants [PMID 8726748] [PMID 10552705] and to be generally toxic to cold blooded animals and insects. The diversity in conjugation of saponins increases the biological activity of those compounds compared to their aglycone (sapogenin) complements [PMID 11344312]. In addition, saponin has been successfully tested as a cleaning agent for remediation of heavy metal contaminated soils [PMID 12365835]. However, the physiological significance of saponins in plants remains poorly understood and requires further research. About the pathway: The first committed step in the biosynthesis of triterpenoid saponins is the cyclization of 2,3-oxidosqualene, a common intermediate in the biosynthesis of terpenoids that marks both a branching point for phytosterols and triterpenoid biosyntheses [PMID 11510484] and primary (sterols) and secondary (triterpenoids) metabolism [PMID 9746369]. The reaction is carried out by a specific oxidosqualene cyclase (OSC), i.e. β-amyrin synthase (bAS) that catalyzes the formation of β-amyrin and is inducible upon treatment with methyljasmonate [PMID 12721381]. β-amyrin is the central compound that represents another branch point in the saponin biosynthesis and can be converted into at least five different triterpenoid aglycones in legumes [PMID 12492844].The cyclization of 2,3-oxidosqualene can generate more than 80 different skeleton types leading to tetra- and pentacyclic compounds via multiple (8-10) asymmetric centres in one single enzymatic step [PMID 14751299]. That clearly indicates the high stereospecificity of the enzyme involved in a series of intermediate reactions which mechanism has been thoroughly investigated [PMID 9746369]. The further decoration of β-amyrin towards the synthesis of soyasaponins involves hydroxylation and glycosylation reactions. In analogy to a series of similar oxidative reactions involved in the biosynthesis of brassinosteroids (brassinosteroid biosynthesis I, brassinosteroid biosynthesis II) the involvement of cytochrome P450 dependent monooxygenases have been expected for the formation of soysaponin [PMID 12644640] [PMID 14751299]. Just recently the characterization of a 24-hydroxylase being able to hydroxylate both β-amyrin to form olean-12-ene-3beta,24-diol and sophoradiol to generate soyasapogenol B has been reported [PMID 16478469]. The other steps of the pathway (C-22-hydroxylation) leading to soyasapogenol and/or relevant intermediates are also anticipated to be carried out by cytochrome P450's. The remaining reaction of the pathway concerns the attachment of glucuronic acid to the sapogenin leading to the formation of soyasapogenol B-3-O-β-glucuronide, the first step in a series of glycosylations that have not yet been experimentally distinguished. The catalyzing enzyme UDP-glucuronic acid:soyasapogenol glucuronosyltransferase (UGASGT) has been isolated from Glycine max and remains so far the only characterized glycosylation enzyme in the saponin biosynthesis [PMID 12172845].
